Organism: Marine Group I thaumarchaeote SCGC AAA799-B03. Proteins placed by automatic annotation (unreviewed entries).

Sub-pathway: UMP from orotate
Step 1 of 2: orotate phosphoribosyltransferase (EC 2.4.2.10). Genes: pyrE (AAA799B03_00252, A0A087S8Q3)
  orotidine 5'-phosphate + diphosphate = orotate + 5-phospho-alpha-D-ribose 1-diphosphate [RHEA:10380]

Not placed at a step:
Member. Genes: pyrD (AAA799B03_00921, A0A087S6Z2)
  (S)-dihydroorotate + A = orotate + AH2 [RHEA:18073]

Pathway: UMP biosynthesis via de novo pathway (pyrimidine metabolism) in Marine Group I thaumarchaeote SCGC AAA799-B03.
